# Phytohormone action > auxin > perception and signal transduction > transcriptional repressor (IAA/AUX)

Organism: Malus domestica
Source: MapMan bin assignment (PLAZA 5.0)

Genes assigned to this bin (41):
- MD16G1206700
- MD15G1090600
- MD02G1061900
- MD13G1137000
- MD08G1111200
- MD08G1151300
- MD15G1191800
- MD09G1208000
- MD04G1225100
- MD16G1206500
- MD17G1189100
- MD00G1016500
- MD05G1205900
- MD15G1169100
- MD10G1312300
- MD16G1132500
- MD13G1035200
- MD08G1207300
- MD13G1222200
- MD15G1391700
- MD12G1241800
- MD09G1216100
- MD10G1176400
- MD02G1027600
- MD10G1192900
- MD17G1198100
- MD09G1202300
- MD17G1198300
- MD17G1183500
- MD02G1042400
- MD02G1057200
- MD05G1205800
- MD13G1205000
- MD12G1241700
- MD04G1225000
- MD10G1193000
- MD01G1045800
- MD05G1188800
- MD13G1253600
- MD13G1204700
- MD16G1227100

Identifier: 11.2.2.2
Parent bin: Phytohormone action > auxin > perception and signal transduction
